7-cyano-7-deazaguanine biosynthesis in Enterovirga rhinocerotis

Class: Purine metabolism. Proteins placed by automatic annotation (unreviewed entries).

Member: 6-carboxytetrahydropterin synthase (EC 4.1.2.50). Genes: EV668_3508 (A0A4R7BUF6), EV668_1146 (A0A4R7CAP7)
  7,8-dihydroneopterin 3'-triphosphate + H2O = 6-carboxy-5,6,7,8-tetrahydropterin + triphosphate + acetaldehyde + 2 H(+) [RHEA:27966]
Member: 7-carboxy-7-deazaguanine synthase (EC 4.3.99.3). Genes: queE (EV668_1145, A0A4R7CA77)
  6-carboxy-5,6,7,8-tetrahydropterin + H(+) = 7-carboxy-7-carbaguanine + NH4(+) [RHEA:27974]
Member: 7-cyano-7-deazaguanine synthase (EC 6.3.4.20). Genes: queC (EV668_0896, A0A4R7C5Y1)
  7-carboxy-7-carbaguanine + NH4(+) + 2 ATP = 7-cyano-7-carbaguanine + 2 AMP + 2 diphosphate + 2 H(+) [RHEA:27982]
